Path2Models BMID000000141621: Nitrogen metabolism
Organism: Pyrobaculum arsenaticum (strain DSM 13514 / JCM 11321)
22 reactions and 25 genes.
The model assigns no subsystems; reactions are grouped by the KEGG pathway of their KEGG reaction, so a group may be only a fragment of its pathway. Arrows are two-way because the pipeline did not curate directions.

reaction | equation | compartment | EC | gene rule | PMID
MNXR32767_i: L-Glutamate:ammonia ligase (ADP-forming) | H(+) + L-glutamine zwitterion + ADP + phosphate ⇌ NH4(+) + ATP + L-glutamate | intracellular | 6.3.1.2 | PARS_RS05545 or MetaCyc_GHGQ_1111_MONOMER | -
MNXR31609_i: L-Glutamate:NADP+ oxidoreductase (transaminating) | H(+) + 2-oxoglutarate + L-glutamine zwitterion + NADPH ⇌ NADP(+) + 2 L-glutamate | intracellular | 1.4.1.13 | PARS_RS06890 or PARS_RS09450 or PARS_RS09635 or PARS_RS10340 or PARS_RS10465 or MetaCyc_GHGQ_1113_MONOMER or MetaCyc_GHGQ_1381_MONOMER or MetaCyc_GHGQ_1114_MONOMER | -
MNXR31608_i: L-glutamate:NAD+ oxidoreductase (transaminating) | H(+) + NADH(2-) + 2-oxoglutarate + L-glutamine zwitterion ⇌ NAD(+) + 2 L-glutamate | intracellular | 1.4.1.14 | PARS_RS06890 or PARS_RS09450 or PARS_RS09635 or PARS_RS10340 or PARS_RS10465 or MetaCyc_GHGQ_1113_MONOMER or MetaCyc_GHGQ_1381_MONOMER | -
MNXR32818_i: L-glutamate:NAD+ oxidoreductase (deaminating) | H2O + NAD(+) + L-glutamate ⇌ H(+) + NADH(2-) + NH4(+) + 2-oxoglutarate | intracellular | 1.4.1.2, 1.4.1.3, 1.4.1.4 | PARS_RS09450 or PARS_RS10465 or PARS_RS06890 or PARS_RS09635 or PARS_RS10340 | -
MNXR33333_i: L-Glutamate:NADP+ oxidoreductase (deaminating) | H2O + NADP(+) + L-glutamate ⇌ H(+) + NH4(+) + 2-oxoglutarate + NADPH | intracellular | 1.4.1.13, 1.4.1.2, 1.4.1.3, 1.4.1.4 | PARS_RS09450 or PARS_RS10465 or PARS_RS06890 or PARS_RS09635 or PARS_RS10340 or MetaCyc_GHGQ_1113_MONOMER or MetaCyc_GHGQ_1381_MONOMER or MetaCyc_GHGQ_1114_MONOMER | -
MNXR35431_i: L-glutamate:ferredoxin oxidoreductase (transaminating) | 2 H(+) + 2 reduced ferredoxin + 2-oxoglutarate + L-glutamine zwitterion ⇌ 2 oxidized ferredoxin + 2 L-glutamate | intracellular | 1.4.7.1 | MetaCyc_GHGQ_1113_MONOMER or MetaCyc_GHGQ_1381_MONOMER | -
MNXR7602_i: nitrite:ferredoxin oxidoreductase | nitrite + 2 oxidized ferredoxin + H2O ⇌ 2 reduced ferredoxin + nitrate | intracellular | 1.7.7.2 | narH or PARS_RS02535 or narJ or PARS_RS04585 or PARS_RS06190 or MetaCyc_GHGQ_917_MONOMER or MetaCyc_GHGQ_1241_MONOMER | -
MNXR56726_i: nitrite:acceptor oxidoreductase | nitrite + H2O + an oxidized electron acceptor ⇌ nitrate + AH2 | intracellular | 1.7.99.4 | narH or PARS_RS02535 or narJ or PARS_RS04585 or PARS_RS06190 or MetaCyc_GHGQ_917_MONOMER or MetaCyc_GHGQ_1241_MONOMER or MetaCyc_GHGQ_500_MONOMER | -
MNXR10236_i: nitrite:NAD+ oxidoreductase | H(+) + NADH(2-) + nitrate ⇌ nitrite + H2O + NAD(+) | intracellular | 1.17.3.2, 1.7.1.1, 1.7.1.2 | narH or PARS_RS02535 or narJ or PARS_RS04585 or PARS_RS06190 or MetaCyc_GHGQ_917_MONOMER or MetaCyc_GHGQ_1241_MONOMER | -
MNXR7368_i: ammonia:NAD+ oxidoreductase | 2 H(+) + NADH(2-) + hydroxylamine ⇌ NH4(+) + H2O + NAD(+) | intracellular | 1.7.1.10, 1.7.99.1 | PARS_RS02995 | -
MNXR3817_i: nitrous-oxide:NAD+ oxidoreductase | H2O + dinitrogen oxide + NAD(+) ⇌ H(+) + NADH(2-) + 2 nitric oxide | intracellular | 1.7.1.14, 1.7.2.5, 1.7.99.7 | PARS_RS02550 | -
MNXR14661_i: nitric-oxide:ferricytochrome-c oxidoreductase | H2O + nitric oxide + ferricytochrome c ⇌ H(+) + nitrite + ferrocytochrome c | intracellular | 1.7.2.1 | PARS_RS02995 | -
MNXR14561_i: nitrous-oxide:ferricytochrome-c oxidoreductase | H2O + 2 ferricytochrome c + dinitrogen oxide ⇌ 2 H(+) + 2 nitric oxide + 2 ferrocytochrome c | intracellular | 1.7.2.5 | PARS_RS02550 | -
MNXR59187_i: nitric-oxide:oxidized azurin oxidoreductase | H2O + nitric oxide + an oxidized azurin ⇌ H(+) + nitrite + a reduced azurin | intracellular | 1.7.2.1 | PARS_RS02995 | -
MNXR6576_i: nitrite:NADP+ oxidoreductase | H(+) + nitrate + NADPH ⇌ nitrite + H2O + NADP(+) | intracellular | 1.7.1.1, 1.7.1.2, 1.7.1.3 | narH or PARS_RS02535 or narJ or PARS_RS04585 or PARS_RS06190 or MetaCyc_GHGQ_917_MONOMER or MetaCyc_GHGQ_1241_MONOMER | -
MNXR9366_i: nitrous-oxide:NADP+ oxidoreductase | H2O + NADP(+) + dinitrogen oxide ⇌ H(+) + 2 nitric oxide + NADPH | intracellular | 1.7.1.14, 1.7.2.5 | PARS_RS02550 or MetaCyc_GHGQ_504_MONOMER | -
MNXR19022_i: R09808 | dinitrogen oxide + dinitrogen ⇌ hydrogen azide + nitric oxide | intracellular | 1.7.1.14 | PARS_RS02550 | -
MNXR19023_i: R09809 | H2O + dinitrogen oxide ⇌ NH4(+) + nitric oxide | intracellular | 1.7.1.14 | PARS_RS02550 | -
MNXR6370_i: Carbon-dioxide:ammonia ligase (ADP-forming,carbamate-phosphorylating) | 3 H(+) + carbamoyl phosphate(2-) + 2 ADP + phosphate ⇌ CO(2) + NH4(+) + H2O + 2 ATP | intracellular | 6.3.4.16 | arcC | -
MNXR2856_i: carbonate hydro-lyase (carbon-dioxide-forming) | H(+) + bicarbonate ⇌ CO(2) + H2O | intracellular | 1.6.5.4, 4.2.1.1 | PARS_RS01270 | -
MNXR14622_i: Nitrile aminohydrolase | 2 H2O + a nitrile ⇌ NH4(+) + fatty acid anion | intracellular | 3.5.5.1, 3.5.5.2, 3.5.5.5, 3.5.5.7 | MetaCyc_GHGQ_1291_MONOMER or MetaCyc_GHGQ_2051_MONOMER | -
MNXR5992_i: ATP:carbamate phosphotransferase | ATP + carbamate ⇌ carbamoyl phosphate(2-) + ADP | intracellular | 2.7.2.2, 6.3.4.16 | arcC | -